A KEGG organism pathway
Organism: Candidatus Methanomassiliicoccus intestinalis Issoire-Mx1 (Prokaryotes > Archaea > Thermoplasmatota > Methanomassiliicoccus)
Projected from a reference pathway through KEGG orthologs, so not all of it need apply to this organism.

Reactions:
  Xylitol <=> D-Xylulose. Xylitol + NAD+ <=> D-Xylulose + NADH + H+ (R01896, EC 1.1.1.14). Catalysed by L-iditol 2-dehydrogenase: MMINT_02550.
  D-Ribulose 5-phosphate <=> D-Xylulose 5-phosphate (R01529, EC 5.1.3.1). Catalysed by ribulose-phosphate 3-epimerase: MMINT_07420.
  D-Ribulose 1-phosphate <=> Glycerone phosphate + Glycolaldehyde (R12696, EC 4.1.2.17). Catalysed by L-fuculose-phosphate aldolase: MMINT_16520.

This pathway is Pentose and glucuronate interconversions - Candidatus Methanomassiliicoccus intestinalis Issoire-Mx1.
KEGG pathway mer00040
Class: Metabolism > Carbohydrate metabolism
